AGORA2 Selenomonas bovis 8 14 1: Citric acid cycle
Organism: Selenomonas bovis 8 14 1
16 reactions and 13 genes.

1. aconitase (half-reaction A, Citrate hydro-lyase) (ACONTa), EC 4.2.1.3
   Citrate ⇌ cis-Aconitate + H2O  (cytosol)

2. aconitase (half-reaction B, Isocitrate hydro-lyase) (ACONTb), EC 4.2.1.3
   cis-Aconitate + H2O ⇌ Isocitrate  (cytosol)

3. isocitrate dehydrogenase NAD irreversible (ICDHxi)
   Isocitrate + NAD+ → 2-Oxoglutarate + CO2 + NADH  (cytosol)

4. isocitrate dehydrogenase (NADP) (ICDHyr), EC 1.1.1.42
   Isocitrate + NADP+ ⇌ 2-Oxoglutarate + CO2 + NADPH  (cytosol)

5. 2-oxoglutarate synthase (rev) (OOR2r), EC 1.2.7.3
   CO2 + Reduced ferredoxin + Succinyl-CoA ⇌ 2-Oxoglutarate + CoA + Oxidized ferredoxin + H+  (cytosol)
   Genes: T485_RS0103870 or T485_RS0103860 or T485_RS0103865 or T485_RS0103875

6. Oxaloacetate synthase, reversible (OAASr), EC 2.3.3.1, 2.3.3.3, 4.1.3.7
   Citrate + CoA + H+ ⇌ Acetyl-CoA + H2O + Oxaloacetate  (cytosol)

7. Malate Dehydrogenase (MDH), EC 1.1.1.299, 1.1.1.37
   L-malate + NAD+ ⇌ H+ + NADH + Oxaloacetate  (cytosol)
   Genes: T485_RS0100545

8. phosphoenolpyruvate carboxykinase (PPCKr), EC 4.1.1.49
   ATP + Oxaloacetate ⇌ ADP + CO2 + Phosphoenolpyruvate  (cytosol)
   Genes: T485_RS0104225

9. succinate dehyrdogenase (SUCD4), EC 1.3.99.1
   FADH2 + Ubiquinone-8 ⇌ FAD + Ubiquinol-8  (cytosol)
   Genes: (T485_RS0107075 and T485_RS0107080) or T485_RS0107085

10. fumarate reductase (FRD2), EC 1.3.99.1
   Fumarate + Menaquinol 8 → Menaquinone 8 + Succinate  (cytosol)
   Genes: T485_RS0107080 or unknown genes and T485_RS0107085 and unknown gene) or (T485_RS0107075 and T485_RS0107080)

11. succinate dehydrogenase (SUCD1), EC 1.3.5.2
   FAD + Succinate ⇌ FADH2 + Fumarate  (cytosol)
   Genes: T485_RS0107075 and T485_RS0107085 and T485_RS0107080

12. fumarate reductase (FRD3), EC 1.3.99.1
   2-Demethylmenaquinol 8 + Fumarate → 2-Demethylmenaquinone 8 + Succinate  (cytosol)
   Genes: T485_RS0107080 or (T485_RS0107085 and unknown genes or (T485_RS0107080 and T485_RS0107075)

13. succinate dehydrogenase (irreversible) (SUCDi), EC 1.3.5.2
   Ubiquinone-8 + Succinate → Fumarate + Ubiquinol-8  (cytosol)
   Genes: T485_RS0107080 or unknown genes and T485_RS0107085) or (T485_RS0107075 and T485_RS0107080)

14. fumarate reductase (FRD7), EC 1.3.99.1
   Fumarate + Ubiquinol-8 → Ubiquinone-8 + Succinate  (cytosol)

15. succinyl-CoA synthetase (ADP-forming) (SUCOAS), EC 6.2.1.5
   ATP + CoA + Succinate ⇌ ADP + phosphate + Succinyl-CoA  (cytosol)
   Genes: T485_RS0103090 and T485_RS0103095

16. Fumarase (FUM), EC 4.2.1.2
   Fumarate + H2O ⇌ L-malate  (cytosol)
   Genes: T485_RS0107095 or T485_RS0107090

Genes: T485_RS0107080, T485_RS0107085, T485_RS0107075, T485_RS0107095, T485_RS0107090, T485_RS0100545, T485_RS0103870, T485_RS0103860, T485_RS0103865, T485_RS0103875, T485_RS0104225, T485_RS0103090, T485_RS0103095